Gluconeogenesis in Tichodroma muraria

Class: Carbohydrate biosynthesis. Proteins placed by automatic annotation (unreviewed entries).

Member: phosphoenolpyruvate carboxykinase (GTP) (EC 4.1.1.32). Genes: Pck1 (TICMUR_R03198, A0A850YVZ6)
  oxaloacetate + GTP = phosphoenolpyruvate + GDP + CO2 [RHEA:10388]
  L-seryl-[protein] + GTP = O-phospho-L-seryl-[protein] + GDP + H(+) [RHEA:64020]
Member: glucose-6-phosphatase (EC 3.1.3.9). Genes: G6pc (TICMUR_R08413, A0A850ZGM5)
  D-glucose 6-phosphate + H2O = D-glucose + phosphate [RHEA:16689]
Member: triose-phosphate isomerase (EC 5.3.1.1); methylglyoxal synthase (EC 4.2.3.3). Genes: Tpi1 (TICMUR_R00136, A0A850ZI91)
  D-glyceraldehyde 3-phosphate = dihydroxyacetone phosphate [RHEA:18585]
  dihydroxyacetone phosphate = methylglyoxal + phosphate [RHEA:17937]
